A KEGG organism pathway
Organism: Vescimonas fastidiosa (Prokaryotes > Bacteria > Clostridia > Vescimonas)
The steps and any description are KEGG's general ones. This genome's genes are matched to them by orthology.

Reactions:
* Propanoyl-CoA <=> Propenoyl-CoA. Electron-transferring flavoprotein + Propanoyl-CoA <=> Reduced electron-transferring flavoprotein + Propenoyl-CoA (R04432, EC 1.3.8.1). Catalysed by butyryl-CoA dehydrogenase: bcd2 (MM35RIKEN_02200).
* Oxaloacetate + Propanoyl-CoA <=> 2-Methylcitrate. 2-Methylcitrate + CoA <=> Propanoyl-CoA + Oxaloacetate + H2O (R00931, EC 2.3.3.5). Catalysed by 2-methylcitrate synthase: MM35RIKEN_07460.
* Enzyme N6-(dihydrolipoyl)lysine => Enzyme N6-(lipoyl)lysine. Enzyme N6-(dihydrolipoyl)lysine + NAD+ <=> Enzyme N6-(lipoyl)lysine + NADH + H+ (R07618, EC 1.8.1.4). Catalysed by dihydrolipoyl dehydrogenase: acoL (MM35RIKEN_16170), lpdA (MM35RIKEN_17990).
* 2-Hydroxybutanoic acid <=> 2-Oxobutanoate. 2-Hydroxybutanoic acid + NAD+ <=> 2-Oxobutanoate + NADH + H+ (R01000, EC 1.1.1.27). Catalysed by L-lactate dehydrogenase: ldh (MM35RIKEN_16980).
* Glycerone phosphate => Methylglyoxal. Glycerone phosphate <=> Methylglyoxal + Orthophosphate (R01016, EC 4.2.3.3). Catalysed by methylglyoxal synthase: mgsA (MM35RIKEN_17480).

This pathway is Propanoate metabolism - Vescimonas fastidiosa.
KEGG pathway vfa00640
Class: Metabolism > Carbohydrate metabolism
